Organism: Parapontixanthobacter aurantiacus. Proteins placed by automatic annotation (unreviewed entries).

Sub-pathway: L-tryptophan from chorismate
Step 1 of 5: anthranilate synthase (EC 4.1.3.27). Genes: trpE (GRI38_04935, A0A844ZC55)
  chorismate + L-glutamine = anthranilate + pyruvate + L-glutamate + H(+) [RHEA:21732]
Step 2 of 5: anthranilate phosphoribosyltransferase (EC 2.4.2.18). Genes: trpD (GRI38_04950, A0A844Z9W2)
  N-(5-phospho-beta-D-ribosyl)anthranilate + diphosphate = 5-phospho-alpha-D-ribose 1-diphosphate + anthranilate [RHEA:11768]
Step 3 of 5: phosphoribosylanthranilate isomerase (EC 5.3.1.24). Genes: trpF (GRI38_05690, A0A844ZCK9)
  N-(5-phospho-beta-D-ribosyl)anthranilate = 1-(2-carboxyphenylamino)-1-deoxy-D-ribulose 5-phosphate [RHEA:21540]
Step 4 of 5: indole-3-glycerol-phosphate synthase (EC 4.1.1.48). Genes: trpC (GRI38_04955, A0A844ZDN6)
  1-(2-carboxyphenylamino)-1-deoxy-D-ribulose 5-phosphate + H(+) = (1S,2R)-1-C-(indol-3-yl)glycerol 3-phosphate + CO2 + H2O [RHEA:23476]
Step 5 of 5: tryptophan synthase (EC 4.2.1.20). Genes: trpA (GRI38_05705, A0A844ZAC6), trpB (GRI38_05695, A0A844ZII1)
  (1S,2R)-1-C-(indol-3-yl)glycerol 3-phosphate + L-serine = D-glyceraldehyde 3-phosphate + L-tryptophan + H2O [RHEA:10532]

Pathway: L-tryptophan biosynthesis (amino-acid biosynthesis) in Parapontixanthobacter aurantiacus.
